# Non-homologous end-joining - Pseudomonas azerbaijanorientalis
KEGG pathway paze03450
Organism: Pseudomonas azerbaijanorientalis (Prokaryotes > Bacteria > other Gammaproteobacteria > Pseudomonas)
Genes are placed on KEGG's reference pathway by orthology. The organism may not use every step.
Class: Genetic Information Processing > Replication and repair

Nonhomologous end joining (NHEJ) eliminates DNA double-strand breaks (DSBs) by direct ligation. NHEJ involves binding of the KU heterodimer to double-stranded DNA ends, recruitment of DNA-PKcs (MRX complex in yeast), processing of ends, and recruitment of the DNA ligase IV (LIG4)-XRCC4 complex, which brings about ligation. A recent study shows that bacteria accomplish NHEJ using just two proteins (Ku and DNA ligase), whereas eukaryotes require many factors. NHEJ repairs DSBs at all stages of the cell cycle, bringing about the ligation of two DNA DSBs without the need for sequence homology, and so is error-prone.

## Genes
- KSS91_13720: Ku protein [K10979]
- ligD (KSS91_11075): DNA ligase D [K01971; EC 6.5.1.1]
